Organism: Xenopus laevis. Proteins placed by automatic annotation (unreviewed entries).

Other members. Genes: pias1.L (Q5XHH3), pias4.L (Q640I7), pias3.L (Q6GMA8), pias2.L (Q6IRN4), pias4.S (Q71QG2), Q8JGN6, pias1.S (A0A1L8GSB5), uba2.S (A0A8J0TW25), pias2.S (A0A8J0U300), pias3.S (A0A8J1LMP9)

Pathway: protein sumoylation (protein modification) in Xenopus laevis.
